# Photosynthesis - Raphidiopsis curvata
KEGG pathway rcs00195
Organism: Raphidiopsis curvata (Prokaryotes > Bacteria > Cyanobacteriota > Raphidiopsis)
Genes are placed on KEGG's reference pathway by orthology. The organism may not use every step.
Class: Metabolism > Energy metabolism

Reactions:
- Plastoquinol + Oxidized plastocyanin => Plastoquinone + Reduced plastocyanin. Plastoquinol + 2 Oxidized plastocyanin + 2 H+ <=> Plastoquinone + 2 Reduced plastocyanin + 4 H+ (R03817, EC 7.1.1.6). Catalysed by cytochrome b6-f complex iron-sulfur subunit: NIES932_07050, NIES932_21000.
- Plastoquinone + H2O => Plastoquinol + Oxygen. 2 H2O + 2 Plastoquinone + 4 hn <=> Oxygen + 2 Plastoquinol (R09503, EC 1.10.3.9). Catalysed by photosystem II P680 reaction center D1 protein: NIES932_00930, NIES932_00970, NIES932_05710, NIES932_05760, NIES932_10150, NIES932_11100, NIES932_15270, NIES932_26900; photosystem II P680 reaction center D2 protein: NIES932_15600, NIES932_22320.
- Reduced plastocyanin + Oxidized ferredoxin => Oxidized plastocyanin + Reduced ferredoxin. Reduced plastocyanin + Oxidized ferredoxin + hn <=> Oxidized plastocyanin + Reduced ferredoxin (R09542, EC 1.97.1.12). Catalysed by photosystem I P700 chlorophyll a apoprotein A1: NIES932_14820; photosystem I P700 chlorophyll a apoprotein A2: NIES932_14830; photosystem I iron-sulfur center: NIES932_21430.

Other genes on the map:
- NIES932_07130: photosystem II chlorophyll-binding protein CP47 [K02704]
- NIES932_15610: photosystem II 44 kDa subunit reaction center protein [K02705]
- NIES932_27320: cytochrome b559 alpha subunit [K02707]
- NIES932_27310: cytochrome b559 beta subunit [K02708]
- NIES932_30920: photosystem II phosphoprotein PsbH [K02709]
- NIES932_07500: photosystem II protein PsbI [K02710]
- NIES932_27290: photosystem II PsbJ protein [K02711]
- NIES932_26970: photosystem II protein PsbK [K02712]
- psbL (NIES932_27300): photosystem II PsbL protein [K02713]
- NIES932_26950: photosystem II reaction center protein PsbM [K02714]
- NIES932_24380: photosystem II manganese-stabilizing protein PsbO [K02716]
- NIES932_22670: photosystem II oxygen evolving complex protein PsbP [K02717]
- NIES932_07140: photosystem II PsbT protein [K02718]
- NIES932_07360: photosystem II oxygen evolving complex protein PsbU [K02719]
- NIES932_10630: cytochrome c550 [K02720]
- NIES932_22190: photosystem II PsbX protein [K02722]
- NIES932_04910: photosystem II protein PsbY [K02723]
- NIES932_30150: photosystem II 11 kD protein [K08902]
- NIES932_07190: photosystem II reaction center protein Psb28 [K08903]
- NIES932_03390: photosystem II protein PsbW, class I [K08904]
- NIES932_21230: photosystem I protein PsaD [K02692]
- NIES932_23480: photosystem I reaction center subunit IV [K02693]
- NIES932_18030: photosystem I reaction center protein PsaF subunit III [K02694]
- NIES932_03090: photosystem I reaction center subunit VIII [K02696]
- NIES932_18020: photosystem I reaction centre subunit IX/PsaJ [K02697]
- NIES932_17010: photosystem I reaction center subunit PsaK [K02698]
- NIES932_18010: photosystem I reaction centre subunit XI/PsaL [K02699]
- NIES932_01570: photosystem I reaction center subunit XII [K02700]
- NIES932_30720: photosystem one PsaX [K02702]
- NIES932_07040: cytochrome f [K02634]
- NIES932_21660: cytochrome b/b6 domain-containing protein [K02635]
- NIES932_21670: cytochrome b/b6-like protein [K02637]
- NIES932_07000: cytochrome b6f complex subunit PetL [K02642]
- petM (NIES932_18080): cytochrome b6/f complex subunit PetM [K02643]
- NIES932_10640: plastocyanin [K02638]
- NIES932_04520: 2Fe-2S ferredoxin [K02639]
- NIES932_20430: 2Fe-2S ferredoxin [K02639]
- NIES932_30070: 2Fe-2S ferredoxin [K02639]
- NIES932_16760: oxidoreductase FAD/NAD(P)-binding domain-containing protein [K02641; EC 1.18.1.2]
- NIES932_10650: cytochrome c class I [K08906]
- NIES932_11290: cytochrome c class I [K08906]
- NIES932_19770: ATP synthase F1 subuint epsilon [K02114]
- NIES932_19780: F0F1 ATP synthase subunit beta [K02112; EC 7.1.2.2, 7.2.2.1]
- NIES932_31000: ATP synthase F1 subuint gamma [K02115]
- NIES932_31010: ATP synthase F1 subunit alpha [K02111; EC 7.1.2.2, 7.2.2.1]
- NIES932_31020: ATP synthase F1 delta subunit [K02113]
- NIES932_31030: F0F1 ATP synthase subunit
- NIES932_31040: F0F1 ATP synthase subunit B' [K02109]
- NIES932_31050: F0F1 ATP synthase subunit

Modules complete in this genome:
- F-type ATPase, prokaryotes and chloroplasts (M00157)
- Photosystem II (M00161)
- Photosystem I (M00163)
